Spliceosome - Danaus plexippus (monarch butterfly)
KEGG pathway dpl03040
Organism: Danaus plexippus (monarch butterfly) (Eukaryotes > Animals > Insects > Lepidoptera)
The steps and any description are KEGG's general ones. This genome's genes are matched to them by orthology.
Class: Genetic Information Processing > Transcription

After transcription, eukaryotic mRNA precursors contain protein-coding exons and noncoding introns. In the following splicing, introns are excised and exons are joined by a macromolecular complex, the spliceosome. The standard spliceosome is made up of five small nuclear ribonucleoproteins (snRNPs), U1, U2, U4, U5, and U6 snRNPs, and several spliceosome-associated proteins (SAPs). Spliceosomes are not a simple stable complex, but a dynamic family of particles that assemble on the mRNA precursor and help fold it into a conformation that allows transesterification to proceed. Various spliceosome forms (e.g. A-, B- and C-complexes) have been identified.

Genes:
KGM_210557: Splicing factor 1 [K13095]
KGM_208546: splicing factor U2af subunit like protein [K12836]
KGM_205919: U2 small nuclear ribonucleoprotein auxiliary factor 2 [K12837]
KGM_200681: DEAD box RNA helicase [K12811; EC 5.6.2.7]
KGM_206827: ATP-dependent RNA helicase DDX39A [K12812; EC 5.6.2.7]
KGM_202155: putative ATP-dependent RNA helicase DDX23 [K12858; EC 5.6.2.7]
KGM_208846: hypothetical protein [K12852]
KGM_211215: putative pre-mRNA-splicing factor ATP-dependent RNA helicase prp22 [K12813; EC 5.6.2.6]
KGM_206253: hypothetical protein [K13101]
KGM_211174: Coiled-coil domain-containing protein 49 [K28450]
KGM_211877: hypothetical protein [K28527]
KGM_212384: pre-mRNA-splicing factor ATP-dependent RNA helicase PRP16 like protein [K12815; EC 5.6.2.6]
KGM_212385: putative pre-mRNA splicing factor ATP-dependent RNA helicase PRP16 [K12815; EC 5.6.2.6]
KGM_202601: pre-mRNA-splicing factor 18 like protein [K12817]
KGM_200600: Pre-mRNA-splicing factor SLU7 [K12819]
KGM_212437A: ATP-dependent RNA helicase [K12818; EC 5.6.2.6]
KGM_212437B: ATP-dependent RNA helicase [K12818; EC 5.6.2.6]
KGM_214457: putative ATP-dependent RNA helicase [K12820; EC 5.6.2.6]
KGM_211128: small nuclear ribonucleoprotein polypeptide [K11086]
KGM_211526: small nuclear ribonucleoprotein Sm D1 [K11087]
KGM_206276: small nuclear ribonucleoprotein sm D2 [K11096]
KGM_206813: Small nuclear ribonucleoprotein Sm D3 [K11088]
KGM_214810: Small nuclear ribonucleoprotein F [K11098]
KGM_213633A: solute carrier family 12 member 9 like protein [K11099]
KGM_213928: small nuclear ribonucleoprotein G [K11099]
KGM_206206: U1 small nuclear ribonucleoprotein [K11093]
KGM_208858: U1 small nuclear ribonucleoprotein C [K11095]
KGM_213697A: CDK5 regulatory subunit-associated protein 1 [K12821]
KGM_213697B: CDK5 regulatory subunit-associated protein 1 [K12821]
KGM_208347: putative rbm25 protein [K12822]
KGM_204857: DEAD box ATP-dependent RNA helicase protein [K12823; EC 5.6.2.7]
KGM_210327: putative ATP-dependent RNA helicase DDX17 like protein [K12823; EC 5.6.2.7]
KGM_201595: putative Transcription elongation regulator [K12824]
KGM_203043: hypothetical protein [K13098]
KGM_205764: U2 small nuclear ribonucleoprotein A [K11092]
KGM_205765: U2 small nuclear ribonucleoprotein A [K11092]
KGM_212387: U2 small nuclear ribonucleoprotein B [K11094]
KGM_204107: putative spliceosome associated protein [K12825]
KGM_211949: Splicing factor 3A subunit 2 [K12826]
KGM_207617: putative Splicing factor 3A subunit [K12827]
KGM_206070: splicing factor 3B subunit 1 like protein [K12828]
KGM_214942: Splicing factor 3B subunit 2 [K12829]
KGM_207257: Splicing factor 3B subunit 3 [K12830]
KGM_200700: spliceosomal protein on the X [K12831]
KGM_200701: spliceosomal protein on the X [K12831]
KGM_204537: putative Pre-mRNA splicing factor SF3B subunit [K12832]
KGM_204538B: putative Pre-mRNA splicing factor SF3B subunit [K12832]
KGM_203820: subunit splicing factor 3b [K12833]
KGM_200866: PHD-finger 5A [K12834]
KGM_200847: hypothetical protein [K12835; EC 5.6.2.7]
KGM_215370: Poly [K12838]
KGM_203826: hypothetical protein [K12839]
KGM_203665: splicing factor 45 [K12840]
KGM_203263: hypothetical protein [K12841]
KGM_215731: U2 snRNP-associated SURP motif-containing protein [K12842]
KGM_200692: LSM Sm protein family member [K12622]
KGM_212308: hypothetical protein [K12623]
KGM_212908: putative membrane-associated protein [K12625]
KGM_200441: U6 snRNA-associated Sm protein [K12626]
KGM_211596: hypothetical protein [K12627]
KGM_214990: putative Trisn small nuclear ribonucleoprotein [K12843]
KGM_215010: U4/U6 small nuclear ribonucleoprotein Prp4 [K12662]
KGM_208119: peptidyl-prolyl cis-trans isomerase H like protein [K09567; EC 5.2.1.8]
KGM_202104: U4/U6 small nuclear ribonucleoprotein Prp31 [K12844]
KGM_200625: pre-mRNA-processing factor 6 like protein [K12855]
KGM_207852: pre-mRNA-processing-splicing factor 8 like protein [K12856]
KGM_205819: mitosis protein dim1 [K12859]
KGM_215006: U4/U6.U5 small nuclear ribonucleoprotein [K12846]
KGM_213058: U4/U6.U5 tri-snRNP-associated protein 2 [K12847]
KGM_209458: U4/U6.U5 tri-snRNP-associated protein 1 [K11984]
KGM_215560: Zinc finger matrin-type protein 2 [K12848]
KGM_214909: hypothetical protein [K12849]
KGM_208839: PRP38 pre-mRNA processing factor 38 domain containing B [K12850]
KGM_205952: wd-repeat protein [K10599; EC 2.3.2.27]
KGM_208908: Cell division cycle 5 protein [K12860]
KGM_202849: pre-mRNA-splicing factor SPF27 like protein [K12861]
KGM_215570: hypothetical protein [K12862]
KGM_214212: CWC15 protein [K12863]
KGM_204228: beta-catenin protein 1 [K12864]
KGM_210048: heat shock protein 70 [K03283]
KGM_210250: Heat shock protein cognate 4 [K03283]
KGM_210663: heat shock protein 70-S3 [K03283]
KGM_210700: Heat shock protein 1A/1B [K03283]
KGM_210702: Heat shock protein 1A/1B [K03283]
KGM_212775: heat shock protein 70 [K03283]
KGM_213900: HSP70 protein [K03283]
KGM_213901: HSP70 protein [K03283]
KGM_213925: heat shock protein 70 [K03283]
KGM_202310: polyglutamine-binding protein 1 [K12865]
KGM_207304: hypothetical protein [K12866]
KGM_201642: puff-specific protein Bx42 [K06063]
KGM_211156: putative XPA-binding protein 2 [K12867]
KGM_201034: Pre-mRNA-splicing factor Syf2 [K12868]
KGM_211365: crooked neck like protein [K12869]
KGM_201358: peptidylprolyl isomerase [K12733; EC 5.2.1.8]
KGM_208753: peptidyl-prolyl cis-trans isomerase E like protein [K09564; EC 5.2.1.8]
KGM_208754: peptidyl-prolyl cis-trans isomerase E like protein [K09564; EC 5.2.1.8]
KGM_202018: coiled-coil domain containing 12 protein [K12871]
KGM_200021: pre-mRNA-splicing factor RBM22 like protein [K12872]
KGM_210857: G10 protein [K12873]
KGM_210858: G10 protein [K12873]
KGM_211310: Intron-binding protein aquarius [K12874]
KGM_211992: hypothetical protein [K13106]
KGM_211290: RNA binding motif protein X-linked 2 [K13107]
KGM_209158: hypothetical protein [K13108]
KGM_214941: eukaryotic initiation factor 4A-III [K13025; EC 5.6.2.7]
KGM_209868: hypothetical protein [K14323]
KGM_204008: RNA-binding protein [K12876]
KGM_208733: mago nashi [K12877]
KGM_207477: THO complex subunit 2 like protein [K12879]
KGM_206267: putative THO complex subunit 3 [K12880]
KGM_206268: putative THO complex subunit 3 [K12880]
KGM_207793: ALY protein [K12881]
KGM_207766: THO complex subunit 5 protein [K13174]
KGM_209572: THO complex subunit 6 protein [K13175]
KGM_205270: THO complex subunit 7 protein [K13176]
KGM_205411: Nuclear cap-binding protein subunit 1 [K12882]
KGM_204315: nuclear cap-binding protein subunit 2 [K12883]
KGM_210978: heterogeneous nuclear ribonucleoprotein A1 [K12741]
KGM_210987: heterogeneous nuclear ribonucleoprotein A1 [K12741]
KGM_215946: heterogeneous nuclear ribonucleoprotein K [K12886]
KGM_207134: serine/arginine-rich splicing factor 1 like protein [K12890]
KGM_200342: putative serine/arginine rich splicing factor [K12891]
KGM_212023: splicing factor arginine/serine-rich 6 [K12893]
KGM_201992: arginine/serine-rich splicing factor 7 [K12896]
KGM_208794: rbp1 RNA-binding protein PB [K12896]
KGM_200834: transformer 2 isoform D [K12897]
